N-acetylneuraminate metabolism in Aeromicrobium endophyticum

Class: Amino-sugar metabolism. Proteins placed by automatic annotation (unreviewed entries).

Member: N-acylneuraminate cytidylyltransferase (EC 2.7.7.43). Genes: DX116_16300 (A0A371P410)
  an N-acylneuraminate + CTP = a CMP-N-acyl-beta-neuraminate + diphosphate [RHEA:11344]
